# sst1.1
Organism: Danio rerio

Receptors in cell-cell communication lists:
1. sstr1a: listed by CellChatDB, ConnectomeDB2025; SOMATOSTATIN signalling; secreted signaling; KEGG: mmu04080; inferred from the human pair; PMID 1346068
2. sstr2b: listed by CellChatDB, ConnectomeDB2025; SOMATOSTATIN signalling; secreted signaling; KEGG: mmu04080; inferred from the human pair; PMID 1346068, 7988476, 8702767, 9652348
3. sstr3: listed by CellChatDB, ConnectomeDB2025; SOMATOSTATIN signalling; secreted signaling; KEGG: mmu04080; inferred from the human pair; PMID 1337145, 7988476, 8097479
4. sstr5: listed by CellChatDB, ConnectomeDB2025; SOMATOSTATIN signalling; secreted signaling; KEGG: mmu04080; inferred from the human pair; PMID 7908405, 7988476, 9652348
5. si:zfos-169g10.2: listed by CellChatDB; SOMATOSTATIN signalling; secreted signaling; KEGG: mmu04080
6. sstr1b: listed by ConnectomeDB2025; inferred from the human pair; PMID 15333679, 35739238
7. sstr2a: listed by CellChatDB; SOMATOSTATIN signalling; secreted signaling; KEGG: mmu04080